Pyruvate metabolism in Thermodesulfobacterium geofontis OPF15
Subsystem of EMBL GEMs Thermodesulfobacterium geofontis OPF15, a genome-scale metabolic model of Thermodesulfobacterium geofontis OPF15. It holds 6 reactions and 3 genes.
The model file names no subsystems; reactions are grouped by the subsystem or pathway that their identifiers have in BiGG, VMH, KEGG or MetaCyc, so a group may be only a fragment of its pathway.

1. Acetate kinase, EC 2.7.2.15
   Acetate + ATP <-> Acetyl phosphate + ADP  (cytosol)

2. Phosphotransacetylase, EC 2.3.1.8
   Acetyl-CoA + Phosphate <-> Acetyl phosphate + CoA  (cytosol)
   Genes: WP_013909436.1

3. Acetyl-CoA synthetase, EC 6.2.1.1
   Acetate + ATP + CoA -> Acetyl-CoA + AMP + Diphosphate  (cytosol)
   Genes: WP_013909438.1

4. Pyruvate synthase
   CoA + 2 Flavodoxin semi oxidized + Pyruvate -> Acetyl-CoA + CO2 + 2 Flavodoxin reduced + H+  (cytosol)

5. Alcohol dehydrogenase  reverse rxn  acetaldehyde   ethanol, EC 1.1.1.71
   Acetaldehyde + H+ + NADH -> Ethanol + NAD+  (cytosol)
   Genes: WP_013909058.1

6. Alcohol dehydrogenase (ethanol), EC 1.1.1.71
   Ethanol + NAD+ <-> Acetaldehyde + H+ + NADH  (cytosol)
   Genes: WP_013909058.1

Genes: WP_013909438.1, WP_013909058.1, WP_013909436.1